Glutathione metabolism in Paenibacillus nuruki

Class: Sulfur metabolism. Proteins placed by automatic annotation (unreviewed entries).

Member: glutathione gamma-glutamate hydrolase (EC 3.4.19.13); gamma-glutamyltransferase (EC 2.3.2.2). Genes: PTI45_00907 (A0A1E3L7S5)
  an S-substituted glutathione + H2O = an S-substituted L-cysteinylglycine + L-glutamate [RHEA:59468]
  an N-terminal (5-L-glutamyl)-[peptide] + an alpha-amino acid = 5-L-glutamyl amino acid + an N-terminal L-alpha-aminoacyl-[peptide] [RHEA:23904]
  glutathione + H2O = L-cysteinylglycine + L-glutamate [RHEA:28807]
